A KEGG organism pathway
Organism: Olsenella sp. oral taxon 807 (Prokaryotes > Bacteria > Actinomycetota > Olsenella)
Derived from the reference map by orthology, which does not show that the pathway is active here.

Genes
* ADJ70_08865: preprotein translocase subunit SecD [K03072]
* ADJ70_08870: preprotein translocase subunit SecF [K03074]
* ADJ70_02115: preprotein translocase subunit SecE [K03073]
* ADJ70_12190: preprotein translocase subunit SecG [K03075]
* ADJ70_11005: preprotein translocase subunit SecY [K03076]
* ADJ70_06100: hypothetical protein [K03217]
* ADJ70_03585: preprotein translocase subunit SecA [K03070; EC 7.4.2.8]
* ADJ70_13625: cell division protein FtsY [K03110]
* ADJ70_13620: signal recognition particle [K03106; EC 3.6.5.4]
* ADJ70_02240: hypothetical protein [K03116]

This pathway is Bacterial secretion system - Olsenella sp. oral taxon 807.
KEGG pathway olo03070
Class: Environmental Information Processing > Membrane transport
